Tricarboxylic acid cycle in Hymenobacter sediminicola

Class: Carbohydrate metabolism. Proteins placed by automatic annotation (unreviewed entries).

Sub-pathway: (S)-malate from fumarate
Step 1 of 1: fumarate hydratase (EC 4.2.1.2). Genes: fumC (H4317_00625, A0A7G7W7M5)
  (S)-malate = fumarate + H2O [RHEA:12460]

Sub-pathway: oxaloacetate from (S)-malate (quinone route)
Step 1 of 1: malate dehydrogenase (quinone) (EC 1.1.5.4). Genes: mqo (H4317_12770, A0A7G7W3V2)
  (S)-malate + a quinone = a quinol + oxaloacetate [RHEA:46012]

Sub-pathway: isocitrate from oxaloacetate
Step 1 of 2: citrate synthase (unknown stereospecificity) (EC 2.3.3.16); citrate (Si)-synthase (EC 2.3.3.1). Genes: H4317_09895 (A0A7G7W2C4)
  oxaloacetate + acetyl-CoA + H2O = citrate + CoA + H(+) [RHEA:16845]
Step 2 of 2: aconitate hydratase (EC 4.2.1.3). Genes: H4317_13495 (A0A7G7W484)
  citrate = D-threo-isocitrate [RHEA:10336]

Sub-pathway: succinate from succinyl-CoA (ligase route)
Step 1 of 1: succinate--CoA ligase (ADP-forming) (EC 6.2.1.5); succinate--CoA ligase (GDP-forming) (EC 6.2.1.4). Genes: sucC (H4317_13325, A0A7G7W453), sucD (H4317_15885, A0A7G7W5I0)
  succinate + ATP + CoA = succinyl-CoA + ADP + phosphate [RHEA:17661]
  GTP + succinate + CoA = succinyl-CoA + GDP + phosphate [RHEA:22120]
